Tetrahydrofolate biosynthesis in Kuraishia capsulata CBS 1993

Class: Cofactor biosynthesis. Proteins placed by automatic annotation (unreviewed entries).

Sub-pathway: 4-aminobenzoate from chorismate
Step 1 of 2: aminodeoxychorismate synthase (EC 2.6.1.85). Genes: KUCA_T00001731001 (W6MI27)
  chorismate + L-glutamine = 4-amino-4-deoxychorismate + L-glutamate [RHEA:11672]

Sub-pathway: 7,8-dihydrofolate from 2-amino-4-hydroxy-6-hydroxymethyl-7,8-dihydropteridine diphosphate and 4-aminobenzoate
Step 1 of 2: dihydropteroate synthase (EC 2.5.1.15); 2-amino-4-hydroxy-6-hydroxymethyldihydropteridine diphosphokinase (EC 2.7.6.3); dihydroneopterin aldolase (EC 4.1.2.25). Genes: KUCA_T00002841001 (W6MP58)
  (7,8-dihydropterin-6-yl)methyl diphosphate + 4-aminobenzoate = 7,8-dihydropteroate + diphosphate [RHEA:19949]
  6-hydroxymethyl-7,8-dihydropterin + ATP = (7,8-dihydropterin-6-yl)methyl diphosphate + AMP + H(+) [RHEA:11412]
  7,8-dihydroneopterin = 6-hydroxymethyl-7,8-dihydropterin + glycolaldehyde [RHEA:10540]

Not placed at a step:
Other members. Genes: KUCA_T00002732001 (W6ML01)
